EMBL GEMs Pseudomonas azotifigens DSM 17556: Oxidative Phosphorylation
Organism: Pseudomonas azotifigens DSM 17556
25 reactions and 56 genes.
The model file names no subsystems; reactions are grouped by the subsystem or pathway that their identifiers have in BiGG, VMH, KEGG or MetaCyc, so a group may be only a fragment of its pathway.

reaction | equation | compartment | EC | gene rule | PMID
ATP synthase (four protons for one ATP) (periplasm) | ADP [cytosol] + Phosphate [cytosol] + 4 H+ [periplasm] => ATP [cytosol] + 3 H+ [cytosol] + H2O [cytosol] | several | 3.6.3.14 | WP_003097235.1 and WP_028241478.1 and WP_028241479.1 and WP_028241480.1 and WP_028241481.1 and WP_028241482.1 and WP_028241483.1 and WP_028241484.1 | -
Cytochrome oxidase bd (ubiquinol-8: 2 protons) (periplasm) | 2 H+ [cytosol] + 0.5 O2 [cytosol] + Ubiquinol-8 [cytosol] => H2O [cytosol] + Ubiquinone-8 [cytosol] + 2 H+ [periplasm] | several | - | WP_028237915.1 and WP_028237916.1 | -
Cytochrome oxidase bd (plastocianine-8  2 protons) (periplasm) | 0.5 O2 + Plastoquinol => H2O + Plastoquinone | periplasm | - | - | -
Formate dehydrogenase (quinone-8: 2 protons) | Formate [cytosol] + 3 H+ [cytosol] + Ubiquinone-8 [cytosol] => CO2 [cytosol] + Ubiquinol-8 [cytosol] + 2 H+ [extracellular space] | several | 1.2.2.1 | WP_028239946.1 | -
Glucose dehydrogenase (ubiquinone-8 as acceptor) (periplasm) | Ubiquinone-8 [cytosol] + D-Glucose [periplasm] + H2O [periplasm] => Ubiquinol-8 [cytosol] + D-Gluconate [periplasm] + H+ [periplasm] | several | - | WP_028238573.1 or WP_028240574.1 or WP_028240675.1 | -
L-Lactate dehydrogenase (ubiquinone) | L-Lactate + Ubiquinone-8 => Pyruvate + Ubiquinol-8 | cytosol | 1.1.2.3 | WP_028238897.1 or WP_028241633.1 | -
Pyruvate oxidase | H2O + Pyruvate + Ubiquinone-8 => Acetate + CO2 + Ubiquinol-8 | cytosol | - | WP_028240213.1 | -
NADH dehydrogenase (ubiquinone-8 ) | H+ + NADH + Ubiquinone-8 => NAD+ + Ubiquinol-8 | cytosol | - | WP_028239143.1 | -
NADPH Quinone Reductase (Ubiquinone-8) | H+ + NADPH + Ubiquinone-8 => NADP+ + Ubiquinol-8 | cytosol | - | WP_028237946.1 or WP_028237993.1 or WP_028241531.1 | -
NAD transhydrogenase | NAD+ + NADPH => NADH + NADP+ | cytosol | 1.6.1.3 | WP_028239564.1 or (WP_028241681.1 and WP_028241682.1) or (WP_028241681.1 and WP_028241683.1) | -
Nitrite Reductase (NADH) | 5 H+ + 3 NADH + Nitrite => 2 H2O + 3 NAD+ + Ammonium | cytosol | 1.7.1.4 | (WP_028238650.1 and WP_028238651.1) or (WP_084166442.1 and WP_084166541.1) | -
QRr | H+ + NADPH + Ubiquinone => NADP+ + Ubiquinol | cytosol | - | WP_028240700.1 | -
Succinate dehydrogenase (irreversible) | Ubiquinone-8 + Succinate => Fumarate + Ubiquinol-8 | cytosol | - | (WP_028241666.1 and WP_028241670.1) or (WP_028241813.1 and WP_028241814.1 and WP_028241815.1 and WP_028241816.1) | -
NAD(P) transhydrogenase | NADH [cytosol] + NADP+ [cytosol] + 2 H+ [extracellular space] => 2 H+ [cytosol] + NAD+ [cytosol] + NADPH [cytosol] | several | 1.6.1.1 | WP_028241681.1 and WP_028241683.1 | -
NAD(P) transhydrogenase (periplasm) | NADH [cytosol] + NADP+ [cytosol] + 2 H+ [periplasm] => 2 H+ [cytosol] + NAD+ [cytosol] + NADPH [cytosol] | several | 1.6.1.1 | (WP_028241681.1 and WP_028241682.1) or (WP_028241681.1 and WP_028241683.1) | -
Thioredoxin reductase (NADPH) | H+ + NADPH + Oxidized thioredoxin => NADP+ + Reduced thioredoxin | cytosol | 1.8.1.9 | WP_028238171.1 or WP_028238723.1 or WP_028238867.1 or WP_028239695.1 or WP_028240130.1 or WP_028240639.1 or WP_043239158.1 or (WP_028238723.1 and WP_028238867.1) or (WP_028238867.1 and WP_028241470.1) | -
CYO1b | 0.5 O2 + 2 Ferrocytochrome c C42H53FeN8O6S2 => H2O + 2 Ferricytochrome c | cytosol | - | (WP_028239399.1 and WP_028239400.1 and WP_028239401.1 and WP_028239402.1) or (WP_028241099.1 and WP_028241100.1 and WP_028241101.1 and WP_028241102.1) | -
CYO1 KT | 2 H+ [cytosol] + Ubiquinol-8 [cytosol] + 2 Ferricytochrome c [cytosol] => Ubiquinone-8 [cytosol] + 2 H+ [periplasm] + 2 Ferrocytochrome c C42H53FeN8O6S2 [cytosol] | several | - | WP_028240310.1 and WP_028240311.1 and WP_028240312.1 | -
Dimethyl sulfoxide reductase (Menaquinol 8) (periplasm) | Menaquinol 8 [cytosol] + Dimethyl sulfoxide [periplasm] => Menaquinone 8 [cytosol] + Dimethyl sulfide [periplasm] + H2O [periplasm] | several | - | - | -
L-Lactate dehydrogenase (menaquinone) | L-Lactate + Menaquinone 8 => Menaquinol 8 + Pyruvate | cytosol | 1.1.2.3 | WP_028238897.1 or WP_028241633.1 | -
Tetrathionate Dehydrogenase menaquinone 8  periplasm | Menaquinol 8 [cytosol] + Tetrathionate [periplasm] => Menaquinone 8 [cytosol] + 2 H+ [periplasm] + 2 Thiosulfate [periplasm] | several | - | - | -
NADH dehydrogenase (menaquinone-8 & 0 protons) | H+ + Menaquinone 8 + NADH => Menaquinol 8 + NAD+ | cytosol | - | WP_028239791.1 | -
NADPH Quinone Reductase (Menaquinone-8) | H+ + Menaquinone 8 + NADPH => Menaquinol 8 + NADP+ | cytosol | - | WP_028237993.1 or WP_028239791.1 | -
NADPH Quinone Reductase (2-Demethylmenaquinone-8) | 2-Demethylmenaquinone 8 + H+ + NADPH => 2-Demethylmenaquinol 8 + NADP+ | cytosol | - | WP_028237993.1 | -
Trimethylamine N-oxide reductase (demethylmenaquinol 8) (periplasm) | 2-Demethylmenaquinol 8 [cytosol] + H+ [periplasm] + Trimethylamine N-oxide [periplasm] => 2-Demethylmenaquinone 8 [cytosol] + H2O [periplasm] + Trimethylamine [periplasm] | several | - | - | -

Genes: WP_003097235.1, WP_028241478.1, WP_028241479.1, WP_028241480.1, WP_028241481.1, WP_028241482.1, WP_028241483.1, WP_028241484.1, WP_028239399.1, WP_028239400.1, WP_028239401.1, WP_028239402.1, WP_028241099.1, WP_028241100.1, WP_028241101.1, WP_028241102.1, WP_028240310.1, WP_028240311.1, WP_028240312.1, WP_028237915.1, WP_028237916.1, WP_028239946.1, WP_028238573.1, WP_028240574.1, WP_028240675.1, WP_028238897.1, WP_028241633.1, WP_028239791.1, WP_028239143.1, WP_028237946.1, WP_028237993.1, WP_028241531.1, WP_028239564.1, WP_028241681.1, WP_028241682.1, WP_028241683.1, WP_028238650.1, WP_028238651.1, WP_084166442.1, WP_084166541.1, WP_028240213.1, WP_028240700.1, WP_028241666.1, WP_028241670.1, WP_028241813.1, WP_028241814.1, WP_028241815.1, WP_028241816.1, WP_028238171.1, WP_028238723.1, WP_028238867.1, WP_028239695.1, WP_028240130.1, WP_028240639.1, WP_043239158.1, WP_028241470.1